Multi-process regulation > G-protein-dependent signalling > G-protein signalling regulator (RGS1)
Setaria italica, MapMan bin assignment (PLAZA 5.0)

Identifier: 27.9.3
Parent bin: Multi-process regulation > G-protein-dependent signalling

Genes assigned to this bin (1):
- Seita.2G153100
